Organism: Chryseobacterium formosense. Proteins placed by automatic annotation (unreviewed entries).

Sub-pathway: 1,4-dihydroxy-2-naphthoate from chorismate
Step 2 of 7: 2-succinyl-5-enolpyruvyl-6-hydroxy-3-cyclohexene-1-carboxylic-acid synthase (EC 2.2.1.9). Genes: menD (IX39_13125, A0A085Z1R8)
  isochorismate + 2-oxoglutarate + H(+) = 5-enolpyruvoyl-6-hydroxy-2-succinyl-cyclohex-3-ene-1-carboxylate + CO2 [RHEA:25593]
Step 6 of 7: 1,4-dihydroxy-2-naphthoyl-CoA synthase (EC 4.1.3.36). Genes: menB (IX39_10795, A0A085Z9G4)
  2-succinylbenzoyl-CoA + H(+) = 1,4-dihydroxy-2-naphthoyl-CoA + H2O [RHEA:26562]

Pathway: 1,4-dihydroxy-2-naphthoate biosynthesis (quinol/quinone metabolism) in Chryseobacterium formosense.
